Organism: Phyllostachys edulis
Source: MosobambooCyc enzyme list, placed on PMN pathways by enzyme name (computationally predicted pathway/genome database)

Steps:
1. L-glutamate + ATP => γ-L-glutamyl 5-phosphate + ADP (EC 2.7.2.11)
   enzyme: glutamate 5-kinase, encoded by PH02Gene20657, PH02Gene37294, PH02Gene33028, PH02Gene14999, PH02Gene26105, PH02Gene11414, PH02Gene30745
2. γ-L-glutamyl 5-phosphate + NADPH + H+ => L-glutamate 5-semialdehyde + phosphate + NADP+ (EC 1.2.1.41)
   enzyme: glutamate-5-semialdehyde dehydrogenase, encoded by PH02Gene20657, PH02Gene37294, PH02Gene33028, PH02Gene14999, PH02Gene26105, PH02Gene11414, PH02Gene30745
3. an electron-transfer quinone + L-proline [in] => an electron-transfer quinol + H+ [in] + (S)-1-pyrroline-5-carboxylate [in] (EC 1.5.5.2; location: inner membrane (sensu Gram-negative Bacteria))
   enzyme: proline dehydrogenase, encoded by PH02Gene12065, PH02Gene22051, PH02Gene00820, PH02Gene01626, PH02Gene02957
4. H+ + H2O + (S)-1-pyrroline-5-carboxylate <=> L-glutamate 5-semialdehyde (spontaneous)
5. L-glutamate + L-glutamate 5-semialdehyde => L-ornithine + 2-oxoglutarate (EC 2.6.1.13)
   enzyme: ornithine aminotransferase, encoded by PH02Gene34785, PH02Gene34788, PH02Gene32847
   follows step 2
6. H2O + L-arginine => urea + L-ornithine (EC 3.5.3.1)
   enzyme: arginase, encoded by PH02Gene25178, PH02Gene39237, PH02Gene09708
7. L-ornithine => L-Nδ-acetylornithine (EC 2.3.1)
   no enzyme is linked to this step in the database
   follows step 5

Genes (18): PH02Gene20657, PH02Gene37294, PH02Gene33028, PH02Gene14999, PH02Gene26105, PH02Gene11414, PH02Gene30745, PH02Gene12065, PH02Gene22051, PH02Gene00820, PH02Gene01626, PH02Gene02957, PH02Gene34785, PH02Gene34788, PH02Gene32847, PH02Gene25178, PH02Gene39237, PH02Gene09708

The pathway described above is: L-Nδ-acetylornithine biosynthesis

Identifier: PWY-6922
Synonyms: L-N5-acetylornithine biosynthesis; Nδ-acetyl-L-ornithine biosynthesis; L-N-delta-acetylornithine biosynthesis; L-N-delta-acetylornithine biosynthesis; Nδ-acetyl-L-ornithine biosynthesis; L-N5-acetylornithine biosynthesis
Pathway class: L-Ornithine Biosynthesis
Evidence in the reference record: experimental
References: PMID 21917546

Summary (from the reference record of this pathway):
General Background Plants produce a number of non-standard amino acids that are not incorporated into proteins, including L-Nδ-acetylornithine [PMID 11354600, 12720365, 21917546]. Although some of these amino acids participate in primary metabolism, others may play a role in plant defense by directly causing harm to the attacking pathogen or herbivore or by making nitrogen less available to it (see refs in [PMID 21917546]). Elevated levels of L-Nδ-acetylornithine are produced in response to attack by several different insects, as well as the volatile phytohormone methyl jasmonate (MeJA) in Arabidopsis, and this compound can be detected in phloem exudates. L-Nδ-acetylornithine appears to act as a defense compound against phloem-feeding herbivores in Arabidopsis thaliana col where its effects may be both direct and indirect [PMID 21917546]. L-Nδ-acetylornithine has been detected in a number of different plants, including 25 ecotypes of Arabidopsis thaliana col. Within its larger taxonomic family, the Brassicaceae, this compound was also detected in Arabidopsis shokei, Arabidopsis suecica, Capsella rubella and Boechera stricta but it was not found in at least nine other related species that were tested including Brassica oleracea, Camelina sativa, and Thellungiella salsuginea [PMID 21917546]. However, L-Nδ-acetylornithine has been reported to exist in a number of other non-Brassicaceae plant species including Corydalis ochotensis, Asplenium nidus, Bistorta bistortoides and in the seeds of legumes such as Medicago truncatula, but its presence in other species, including several grasses, remains controversial [PMID 11809451, 21917546]. Outside of plants, L-Nδ-acetylornithine has been detected in mushrooms and in sea cucumber, but it is unclear how this non-standard amino acid is produced in these organisms. About This Pathway L-Nδ-acetylornithine can be produced from at least three different amino acids, namely, proline, arginine, and glutamate, based on radiotracer studies. It is likely that these are first transformed into the non-standard amino acid L-ornithine before they are acetylated by NATA1 [PMID 21917546]. Up-regulation of the flux through this pathway in Arabidopsis thaliana col appears to be regulated, at least in part, through changes in NATA1 transcript levels since stimuli such as MeJA and insect herbivory appear to cause increased levels of NATA1 expression followed by increased levels of L-Nδ-acetylornithine. There is evidence that L-Nδ-acetylornithine must also be broken down in Arabidopsis, but the catabolic pathway has not been uncovered to date [PMID 21917546].
